A KEGG organism pathway
Organism: Proteiniborus sp. MB09-C3 (Prokaryotes > Bacteria > Clostridia > Proteiniborus)
The steps and any description are KEGG's general ones. This genome's genes are matched to them by orthology.
Only part of this genome's gene assignments is listed here.

[Genes]
pfkA (QO263_07455): 6-phosphofructokinase [K00850; EC 2.7.1.11]
eno (QO263_09450): phosphopyruvate hydratase [K01689; EC 4.2.1.11]
rho (QO263_00430): transcription termination factor Rho [K03628]
recQ (QO263_01265): ATP-dependent DNA helicase RecQ [K03654; EC 5.6.2.4]
hfq (QO263_12320): host factor-I protein [K03666]
dnaK (QO263_10995): molecular chaperone DnaK [K04043]
groL (QO263_17975): chaperonin GroEL [K04077; EC 5.6.1.7]
QO263_09080: DEAD/DEAH box helicase [K05592; EC 5.6.2.7]
rnr (QO263_09485): ribonuclease R [K12573; EC 3.1.13.1]
rny (QO263_12230): ribonucrease Y [K18682; EC 3.1.-.-]

Name of this pathway: RNA degradation - Proteiniborus sp. MB09-C3
KEGG pathway prom03018
Class: Genetic Information Processing > Folding, sorting and degradation
